One subsystem of EMBL GEMs Altererythrobacter namhicola JCM 16345, a genome-scale metabolic model of Altererythrobacter namhicola JCM 16345: 15 reactions and 3 genes.
The model file names no subsystems; reactions are grouped by the subsystem or pathway that their identifiers have in BiGG, VMH, KEGG or MetaCyc, so a group may be only a fragment of its pathway.

1. 3-methylbutanoic acid transport via diffusion (extracellular to periplasm)
   3-Methylbutanoic acid [extracellular space] <-> 3-Methylbutanoic acid [periplasm]
   Genes: WP_067785226.1 or WP_083989142.1

2. Benzyl alcohol transport via diffusion (extraorganism to periplasm)
   Benzyl alcohol [periplasm] <-> Benzyl alcohol [extracellular space]
   Genes: WP_067785226.1 or WP_083989142.1

3. Catechol transport via diffusion  extracellular to periplasm
   Catechol [extracellular space] <-> Catechol [periplasm]

4. Fatty acid (dodecanoate) transport via facilitated irreversible diffusion (extracellular to periplasm)
   Dodecanoate (n-C12:0) [extracellular space] -> Dodecanoate (n-C12:0) [periplasm]
   Genes: WP_067789459.1

5. Fe-enterobactin transport via ton system (extracellular)
   Fe-enterobactin [extracellular space] + H+ [periplasm] -> H+ [cytosol] + Fe-enterobactin [periplasm]

6. Guanine transport via diffusion (extracellular to periplasm)
   Guanine [extracellular space] <-> Guanine [periplasm]
   Genes: WP_067785226.1 or WP_083989142.1

7. Hexadecanoate transport via facilitated irreversible diffusion (extracellular to periplasm)
   Hexadecanoate (n-C16:0) [extracellular space] -> Hexadecanoate (n-C16:0) [periplasm]
   Genes: WP_067789459.1

8. Hexadecenoate transport via facilitated irreversible diffusion (extracellular to periplasm)
   Hexadecenoate (n-C16:1) [extracellular space] -> Hexadecenoate (n-C16:1) [periplasm]
   Genes: WP_067789459.1

9. Isobutyrate transport via diffusion (extracellular to periplasm)
   Isobutyrate [extracellular space] <-> Isobutyrate [periplasm]
   Genes: WP_067785226.1 or WP_083989142.1

10. Octadecanoate transport via facilitated irreversible diffusion (extracellular to periplasm)
   Octadecanoate (n-C18:0) [extracellular space] -> Octadecanoate (n-C18:0) [periplasm]
   Genes: WP_067789459.1

11. Octadecenoate (n-C18:1) transport via facilitated irreversible diffusion (extracellular to periplasm)
   Octadecenoate (n-C18:1) [extracellular space] -> Octadecenoate (n-C18:1) [periplasm]
   Genes: WP_067789459.1

12. Oxalate:Formate antiporter (extracellular to periplasm)
   Oxalate [extracellular space] <-> Oxalate [periplasm]
   Genes: WP_067785226.1 or WP_083989142.1

13. Toluene  outer membrane porin transport
   Toluene [extracellular space] <-> Toluene [periplasm]
   Genes: WP_067785226.1 or WP_083989142.1

14. Tetradecanoate transport via facilitated irreversible diffusion (extracellular to periplasm)
   Tetradecanoate (n-C14:0) [extracellular space] -> Tetradecanoate (n-C14:0) [periplasm]
   Genes: WP_067789459.1

15. Tetradecenoate transport via facilitated irreversible diffusion (extracellular to periplasm)
   Tetradecenoate (n-C14:1) [extracellular space] -> Tetradecenoate (n-C14:1) [periplasm]
   Genes: WP_067789459.1

Genes: WP_067785226.1, WP_083989142.1, WP_067789459.1

Subsystem: Transport, Outer Membrane